Carnitine biosynthesis in Carlito syrichta

Class: Amine and polyamine biosynthesis. Proteins placed by automatic annotation (unreviewed entries).

Member: trimethyllysine dioxygenase (EC 1.14.11.8). Genes: TMLHE (A0A1U7STW9)
  N(6),N(6),N(6)-trimethyl-L-lysine + 2-oxoglutarate + O2 = (3S)-3-hydroxy-N(6),N(6),N(6)-trimethyl-L-lysine + succinate + CO2 [RHEA:14181]
Member: gamma-butyrobetaine dioxygenase (EC 1.14.11.1). Genes: BBOX1 (A0A1U7SM34)
  4-(trimethylamino)butanoate + 2-oxoglutarate + O2 = carnitine + succinate + CO2 [RHEA:24028]
